Phenylalanine, tyrosine and tryptophan biosynthesis - Stanieria cyanosphaera
KEGG pathway scs00400
Organism: Stanieria cyanosphaera (Prokaryotes > Bacteria > Cyanobacteriota > Stanieria)
Derived from the reference map by orthology, which does not show that the pathway is active here.
Class: Metabolism > Amino acid metabolism

Tryptophan biosynthesis, chorismate => tryptophan (module M00023, complete in this genome)
(1) Chorismate => Anthranilate. Chorismate + Ammonia <=> Anthranilate + Pyruvate + H2O (R00985, EC 4.1.3.27). Catalysed by anthranilate synthase component I: Sta7437_3895; anthranilate synthase component II: Sta7437_0212. Alternatively: Chorismate + L-Glutamine <=> Anthranilate + Pyruvate + L-Glutamate (R00986, EC 4.1.3.27). Catalysed by anthranilate synthase component I: Sta7437_3895; anthranilate synthase component II: Sta7437_0212.
(2) Anthranilate <=> N-(5-Phospho-D-ribosyl)anthranilate. N-(5-Phospho-D-ribosyl)anthranilate + Diphosphate <=> Anthranilate + 5-Phospho-alpha-D-ribose 1-diphosphate (R01073, EC 2.4.2.18). Catalysed by anthranilate phosphoribosyltransferase: Sta7437_1230.
(3) N-(5-Phospho-D-ribosyl)anthranilate <=> 1-(2-Carboxyphenylamino)-1-deoxy-D-ribulose 5-phosphate (R03509, EC 5.3.1.24). Catalysed by phosphoribosylanthranilate isomerase: Sta7437_1078.
(4) 1-(2-Carboxyphenylamino)-1-deoxy-D-ribulose 5-phosphate <=> Indoleglycerol phosphate. 1-(2-Carboxyphenylamino)-1-deoxy-D-ribulose 5-phosphate <=> Indoleglycerol phosphate + CO2 + H2O (R03508, EC 4.1.1.48). Catalysed by indole-3-glycerol phosphate synthase: Sta7437_3916.
(5) Indoleglycerol phosphate <=> L-Tryptophan. L-Serine + Indoleglycerol phosphate <=> L-Tryptophan + D-Glyceraldehyde 3-phosphate + H2O (R02722, EC 4.2.1.20). Catalysed by tryptophan synthase alpha chain: Sta7437_2033; tryptophan synthase beta chain: Sta7437_2968.

Shikimate pathway, phosphoenolpyruvate + erythrose-4P => chorismate (module M00022, partly present)
(1) Phosphoenolpyruvate + D-Erythrose 4-phosphate => 2-Dehydro-3-deoxy-D-arabino-heptonate 7-phosphate. Phosphoenolpyruvate + D-Erythrose 4-phosphate + H2O <=> 2-Dehydro-3-deoxy-D-arabino-heptonate 7-phosphate + Orthophosphate (R01826, EC 2.5.1.54). Catalysed by 3-deoxy-7-phosphoheptulonate synthase: Sta7437_3440; 3-deoxy-7-phosphoheptulonate synthase: Sta7437_0218, Sta7437_4320.
(2) 2-Dehydro-3-deoxy-D-arabino-heptonate 7-phosphate => 3-Dehydroquinate. 2-Dehydro-3-deoxy-D-arabino-heptonate 7-phosphate <=> 3-Dehydroquinate + Orthophosphate (R03083, EC 4.2.3.4). Catalysed by 3-dehydroquinate synthase: Sta7437_2154.
(3) 3-Dehydroquinate <=> 3-Dehydroshikimate. 3-Dehydroquinate <=> 3-Dehydroshikimate + H2O (R03084, EC 4.2.1.10). Catalysed by 3-dehydroquinate dehydratase II: Sta7437_1511.
(4) 3-Dehydroshikimate <=> Shikimate. Reaction R02413. No gene is listed for this step.
(5) Shikimate => Shikimate 3-phosphate. ATP + Shikimate <=> ADP + Shikimate 3-phosphate (R02412, EC 2.7.1.71). Catalysed by shikimate kinase: Sta7437_0346.
(6) Shikimate 3-phosphate <=> 5-O-(1-Carboxyvinyl)-3-phosphoshikimate. Phosphoenolpyruvate + Shikimate 3-phosphate <=> Orthophosphate + 5-O-(1-Carboxyvinyl)-3-phosphoshikimate (R03460, EC 2.5.1.19). Catalysed by 3-phosphoshikimate 1-carboxyvinyltransferase: Sta7437_1676, Sta7437_1771.
(7) 5-O-(1-Carboxyvinyl)-3-phosphoshikimate => Chorismate. 5-O-(1-Carboxyvinyl)-3-phosphoshikimate <=> Chorismate + Orthophosphate (R01714, EC 4.2.3.5). Catalysed by chorismate synthase: Sta7437_1772, Sta7437_2157.

Phenylalanine biosynthesis, chorismate => phenylpyruvate => phenylalanine (module M00024, partly present)
(1) Chorismate <=> Prephenate (R01715, EC 5.4.99.5). Catalysed by chorismate mutase: Sta7437_1488, Sta7437_0225; chorismate mutase / prephenate dehydrogenase: Sta7437_0226.
(2) Prephenate => Phenylpyruvate. Prephenate <=> Phenylpyruvate + H2O + CO2 (R01373, EC 4.2.1.51). Catalysed by prephenate dehydratase: Sta7437_2281.
(3) Phenylpyruvate <=> L-Phenylalanine. L-Phenylalanine + 2-Oxoglutarate <=> Phenylpyruvate + L-Glutamate (R00694, EC 2.6.1.1, 2.6.1.9). Catalysed by aspartate aminotransferase: Sta7437_1727; histidinol-phosphate aminotransferase: Sta7437_1693, Sta7437_2127.

Tyrosine biosynthesis, chorismate => HPP => tyrosine (module M00025, partly present)
(1) Chorismate <=> Prephenate. Reaction R01715 (Sta7437_1488, Sta7437_0225, Sta7437_0226), as in step 1 of module M00024.
(2) Prephenate <=> 3-(4-Hydroxyphenyl)pyruvate. Prephenate + NAD+ <=> 3-(4-Hydroxyphenyl)pyruvate + CO2 + NADH + H+ (R01728, EC 1.3.1.12). Catalysed by chorismate mutase / prephenate dehydrogenase: Sta7437_0226.
(3) 3-(4-Hydroxyphenyl)pyruvate <=> L-Tyrosine. L-Tyrosine + 2-Oxoglutarate <=> 3-(4-Hydroxyphenyl)pyruvate + L-Glutamate (R00734, EC 2.6.1.1, 2.6.1.9). Catalysed by aspartate aminotransferase: Sta7437_1727; histidinol-phosphate aminotransferase: Sta7437_1693, Sta7437_2127.

Further reactions
  L-Arogenate => L-Tyrosine. L-Arogenate + NADP+ <=> L-Tyrosine + CO2 + NADPH + H+ (R00733, EC 1.3.1.78). Catalysed by arogenate dehydrogenase (NADP+): Sta7437_4289.
  L-Arogenate => L-Phenylalanine. L-Arogenate <=> L-Phenylalanine + H2O + CO2 (R00691, EC 4.2.1.51). Catalysed by prephenate dehydratase: Sta7437_2281.
  Indoleglycerol phosphate <=> Indole. Indoleglycerol phosphate <=> Indole + D-Glyceraldehyde 3-phosphate (R02340, EC 4.2.1.20). Catalysed by tryptophan synthase alpha chain: Sta7437_2033; tryptophan synthase beta chain: Sta7437_2968.
  Indole => L-Tryptophan. L-Serine + Indole <=> L-Tryptophan + H2O (R00674, EC 4.2.1.20). Catalysed by tryptophan synthase alpha chain: Sta7437_2033; tryptophan synthase beta chain: Sta7437_2968.
  Phenylpyruvate => 2-Benzylmalic acid. Phenylpyruvate + Acetyl-CoA + H2O <=> 2-Benzylmalic acid + CoA (R10500, EC 2.3.3.-). Catalysed by benzylmalate synthase: Sta7437_0207.
  2-Benzylmalic acid <=> 3-Benzylmalic acid (R10501, EC 4.2.1.-). Catalysed by 3-benzylmalate isomerase: Sta7437_4395.
  3-Benzylmalic acid => 2-Oxo-4-phenylbutyric acid. 3-Benzylmalic acid + NAD+ <=> 2-Oxo-4-phenylbutyric acid + CO2 + NADH + H+ (R10502, EC 1.1.1.-). Catalysed by 3-benzylmalate dehydrogenase: Sta7437_4332.

Modules complete in this genome
  Tryptophan biosynthesis, chorismate => tryptophan (M00023)
